Fatty acid oxidation in Roseburia intestinalis ERR2221171
Subsystem of AGORA2 Roseburia intestinalis ERR2221171, a genome-scale metabolic model of Roseburia intestinalis ERR2221171, version 2.01. It holds 9 reactions and 4 genes.

- Acetyl-CoA + Butanoyl-CoA <-> 3-Oxohexanoyl-CoA + Coenzyme A in the cytosol. acetyl-CoA C-acyltransferase (butanoyl-CoA) (r) (EC 2.3.1.16), encoded by ERR2221171.contigs.RAST.CDS.4200 or ERR2221171.contigs.RAST.CDS.4200.
- Acetyl-CoA + Hexanoyl-CoA (n-C6:0CoA) <-> 3-Oxooctanoyl-CoA + Coenzyme A in the cytosol. acetyl-CoA C-acyltransferase (hexanoyl-CoA) (r) (EC 2.3.1.16), encoded by ERR2221171.contigs.RAST.CDS.4200.
- Acetyl-CoA + Octanoyl-CoA (n-C8:0CoA) <-> 3-Oxodecanoyl-CoA + Coenzyme A in the cytosol. acetyl-CoA C-acyltransferase (octanoyl-CoA) (r) (EC 2.3.1.16), encoded by ERR2221171.contigs.RAST.CDS.4200.
- Acetyl-CoA + Decanoyl-CoA (n-C10:0CoA) <-> 3-Oxododecanoyl-CoA + Coenzyme A in the cytosol. acetyl-CoA C-acyltransferase (decanoyl-CoA) (r) (EC 2.3.1.16), encoded by ERR2221171.contigs.RAST.CDS.4200.
- Acetyl-CoA + Dodecanoyl-CoA (n-C12:0CoA) <-> 3-Oxotetradecanoyl-CoA + Coenzyme A in the cytosol. acetyl-CoA C-acyltransferase (dodecanoyl-CoA) (r) (EC 2.3.1.16), encoded by ERR2221171.contigs.RAST.CDS.4200.
- Acetyl-CoA + Tetradecanoyl-CoA (n-C14:0CoA) <-> 3-oxopalmitoyl-CoA(4-) + Coenzyme A in the cytosol. acetyl-CoA C-acyltransferase (tetradecanoyl-CoA) (r) (EC 2.3.1.16), encoded by ERR2221171.contigs.RAST.CDS.4200.
- acyl carrier protein + Acetyl-CoA <-> Acetyl-ACP + Coenzyme A in the cytosol. Acetyl Coenzyme A Acp Transacylase (EC 2.3.1.38), encoded by ERR2221171.contigs.RAST.CDS.2232 and ERR2221171.contigs.RAST.CDS.2229.
- Water + gamma-linolenoyl-CoA(4-) -> Coenzyme A + proton + gamma-linolenate in the cytosol. Palmitoyl Coenzyme A Hydrolase (EC 3.1.2.2), no gene assigned.
- acyl carrier protein + Malonyl-CoA <-> Coenzyme A + Malonyl-[acyl-carrier protein] in the cytosol. Malonyl Coenzyme A-Acp Transacylase (EC 2.3.1.85), encoded by ERR2221171.contigs.RAST.CDS.2227.

Genes: ERR2221171.contigs.RAST.CDS.4200, ERR2221171.contigs.RAST.CDS.2232, ERR2221171.contigs.RAST.CDS.2229, ERR2221171.contigs.RAST.CDS.2227